Organism: Nonomuraea turkmeniaca. Proteins placed by automatic annotation (unreviewed entries).

Sub-pathway: N(2)-acetyl-L-ornithine from L-glutamate
Step 1 of 4: amino-acid N-acetyltransferase (EC 2.3.1.1); glutamate N-acetyltransferase (EC 2.3.1.35). Genes: argJ (ETD86_20015, A0A5S4FHD3)
  L-glutamate + acetyl-CoA = N-acetyl-L-glutamate + CoA + H(+) [RHEA:24292]
  N(2)-acetyl-L-ornithine + L-glutamate = N-acetyl-L-glutamate + L-ornithine [RHEA:15349]
Step 2 of 4: acetylglutamate kinase (EC 2.7.2.8). Genes: argB (ETD86_20010, A0A5S4FHR8)
  N-acetyl-L-glutamate + ATP = N-acetyl-L-glutamyl 5-phosphate + ADP [RHEA:14629]
Step 3 of 4: N-acetyl-gamma-glutamyl-phosphate reductase (EC 1.2.1.38). Genes: argC (ETD86_20020, A0A5S4FHE4)
  N-acetyl-L-glutamate 5-semialdehyde + phosphate + NADP(+) = N-acetyl-L-glutamyl 5-phosphate + NADPH + H(+) [RHEA:21588]
Step 4 of 4: acetylornithine transaminase (EC 2.6.1.11). Genes: argD (ETD86_20005, A0A5S4FI15)
  N(2)-acetyl-L-ornithine + 2-oxoglutarate = N-acetyl-L-glutamate 5-semialdehyde + L-glutamate [RHEA:18049]

Sub-pathway: carbamoyl phosphate from bicarbonate
Step 1 of 1: carbamoyl-phosphate synthase (glutamine-hydrolyzing) (EC 6.3.5.5). Genes: carA (ETD86_32580, A0A5S4F7K8)
  hydrogencarbonate + L-glutamine + 2 ATP + H2O = carbamoyl phosphate + L-glutamate + 2 ADP + phosphate + 2 H(+) [RHEA:18633]
  L-glutamine + H2O = L-glutamate + NH4(+) [RHEA:15889]
Step 1 of 1: carbamoyl-phosphate synthase (glutamine-hydrolyzing) (EC 6.3.5.5); carbamoyl-phosphate synthase (ammonia) (EC 6.3.4.16). Genes: carB (ETD86_32575, A0A5S4F7U3)
  hydrogencarbonate + L-glutamine + 2 ATP + H2O = carbamoyl phosphate + L-glutamate + 2 ADP + phosphate + 2 H(+) [RHEA:18633]
  hydrogencarbonate + NH4(+) + 2 ATP = carbamoyl phosphate + 2 ADP + phosphate + 2 H(+) [RHEA:18029]

Sub-pathway: L-arginine from L-ornithine and carbamoyl phosphate
Step 2 of 3: argininosuccinate synthase (EC 6.3.4.5). Genes: argG (ETD86_19990, A0A5S4FHK4), argG (ETD86_39305, A0A5S4FMV5)
  L-citrulline + L-aspartate + ATP = 2-(N(omega)-L-arginino)succinate + AMP + diphosphate + H(+) [RHEA:10932]
Step 3 of 3: argininosuccinate lyase (EC 4.3.2.1). Genes: argH (ETD86_19985, A0A5S4FIW2)
  2-(N(omega)-L-arginino)succinate = fumarate + L-arginine [RHEA:24020]

Not placed at a step:
Other members. Genes: argR (ETD86_19995, A0A5S4FHW2)

Pathway: L-arginine biosynthesis (amino-acid biosynthesis) in Nonomuraea turkmeniaca.
